Pathway: Biotin metabolism - Gloeobacter kilaueensis
KEGG pathway glj00780
Organism: Gloeobacter kilaueensis (Prokaryotes > Bacteria > Cyanobacteriota > Gloeobacter)
Projected from a reference pathway through KEGG orthologs, so not all of it need apply to this organism.
Class: Metabolism > Metabolism of cofactors and vitamins

Biotin (vitamin H or vitamin B7) is the essential cofactor of biotin-dependent carboxylases, such as pyruvate carboxylase and acetyl-CoA carboxylase. Mammals cannot synthesize biotin, while in bacteria, fungi, and plants it is synthesized from pimelate thioester through different pathways. In E. coli and many organisms, pimelate thioester is derived from malonyl-ACP. The pathway starts with the methylation to malonyl-ACP methyl ester, followed by the fatty acid chain elongation cycle to form pimeloyl-ACP methyl ester, which is then demethylated to form pimeloyl-ACP. Pimeloyl-ACP is converted to biotin through the final four steps in the biotin bicyclic ring assembly, which are conserved among biotin-producing organisms. In B. subtilis, biotin is derived from pimeloyl-ACP formed by oxidative cleavage of long-chain acyl-ACPs. Some bacteria synthesize biotin from pimeloyl-CoA derived from pimelate. Biotin is covalently attached to biotin-dependent carboxylase by biotin protein ligase, also known as holocarboxylase synthase in mammals, to form an active holocarboxylase. After degradation of the biotinylated carboxylase into biocytin, it is further degraded by biotinidase to release free biotin, which is recycled in holocarboxylase synthesis. Biotin is catabolized by beta-oxidation of the valeric acid side chain or oxidation of sulfur in the heterocyclic ring.

## Biotin biosynthesis, BioU pathway, pimeloyl-ACP/CoA => biotin (module M00950, complete in this genome)
1. Pimeloyl-[acyl-carrier protein] => 8-Amino-7-oxononanoate. Pimeloyl-[acyl-carrier protein] + L-Alanine <=> 8-Amino-7-oxononanoate + Acyl-carrier protein + CO2 (R10124, EC 2.3.1.47). Catalysed by 8-amino-7-oxononanoate synthase: bioF (GKIL_2497).
2. New starting compound: Pimeloyl-CoA => 8-Amino-7-oxononanoate. Pimeloyl-CoA + L-Alanine <=> 8-Amino-7-oxononanoate + CoA + CO2 (R03210, EC 2.3.1.47). Catalysed by 8-amino-7-oxononanoate synthase: bioF.
3. 8-Amino-7-oxononanoate => 8-Amino-7-(carboxyamino)nonanoate. 8-Amino-7-oxononanoate + Protein lysine + CO2 <=> 8-Amino-7-(carboxyamino)nonanoate + [Protein]-(S)-2-amino-6-oxohexanoate (R12935, EC 2.6.1.121). Catalysed by 8-amino-7-oxononanoate carboxylating dehydrogenase: GKIL_1220.
4. 8-Amino-7-(carboxyamino)nonanoate => Dethiobiotin. 8-Amino-7-(carboxyamino)nonanoate + ATP <=> Dethiobiotin + ADP + Orthophosphate (R12934, EC 6.3.3.3). Catalysed by dethiobiotin synthetase: bioD (GKIL_3920).
5. Dethiobiotin => Biotin. Dethiobiotin + Sulfur donor + 2 S-Adenosyl-L-methionine + 2 e- + 2 H+ <=> Biotin + 2 L-Methionine + 2 5'-Deoxyadenosine (R01078, EC 2.8.1.6). Catalysed by biotin synthase: bioB (GKIL_2098).

## Pimeloyl-ACP biosynthesis, BioC-BioH pathway, malonyl-ACP => pimeloyl-ACP (module M00572, partly present)
1. Malonyl-[acyl-carrier protein] => Malonyl-[acp] methyl ester. Reaction R09543. No gene is listed for this step.
2. Malonyl-[acp] methyl ester => 3-Ketoglutaryl-[acp] methyl ester. Malonyl-[acp] methyl ester + Malonyl-[acyl-carrier protein] <=> 3-Ketoglutaryl-[acp] methyl ester + CO2 + Acyl-carrier protein (R10115, EC 2.3.1.179). Catalysed by 3-oxoacyl-[acyl-carrier-protein] synthase II: fabF (GKIL_0644), fabF (GKIL_3986).
3. 3-Ketoglutaryl-[acp] methyl ester => 3-Hydroxyglutaryl-[acp] methyl ester. 3-Ketoglutaryl-[acp] methyl ester + NADPH + H+ <=> 3-Hydroxyglutaryl-[acp] methyl ester + NADP+ (R10116, EC 1.1.1.100). Catalysed by 3-oxoacyl-[acyl-carrier protein] reductase: fabG (GKIL_2507).
4. 3-Hydroxyglutaryl-[acp] methyl ester => Enoylglutaryl-[acp] methyl ester. 3-Hydroxyglutaryl-[acp] methyl ester <=> Enoylglutaryl-[acp] methyl ester + H2O (R10117, EC 4.2.1.59). Catalysed by 3-hydroxyacyl-[acyl-carrier-protein] dehydratase: fabZ (GKIL_2331).
5. Enoylglutaryl-[acp] methyl ester => Glutaryl-[acp] methyl ester. Enoylglutaryl-[acp] methyl ester + NADPH + H+ <=> Glutaryl-[acp] methyl ester + NADP+ (R10118, EC 1.3.1.10). Catalysed by enoyl-[acyl-carrier protein] reductase I: fabI (GKIL_0113).
6. Glutaryl-[acp] methyl ester => 3-Ketopimeloyl-[acp] methyl ester. Glutaryl-[acp] methyl ester + Malonyl-[acyl-carrier protein] <=> 3-Ketopimeloyl-[acp] methyl ester + CO2 + Acyl-carrier protein (R10119, EC 2.3.1.179). Catalysed by 3-oxoacyl-[acyl-carrier-protein] synthase II: fabF.
7. 3-Ketopimeloyl-[acp] methyl ester => 3-Hydroxypimeloyl-[acp] methyl ester. 3-Ketopimeloyl-[acp] methyl ester + NADPH + H+ <=> 3-Hydroxypimeloyl-[acp] methyl ester + NADP+ (R10120, EC 1.1.1.100). Catalysed by 3-oxoacyl-[acyl-carrier protein] reductase: fabG.
8. 3-Hydroxypimeloyl-[acp] methyl ester => Enoylpimeloyl-[acp] methyl ester. 3-Hydroxypimeloyl-[acp] methyl ester <=> Enoylpimeloyl-[acp] methyl ester + H2O (R10121, EC 4.2.1.59). Catalysed by 3-hydroxyacyl-[acyl-carrier-protein] dehydratase: fabZ.
9. Enoylpimeloyl-[acp] methyl ester => Pimeloyl-[acyl-carrier protein] methyl ester. Enoylpimeloyl-[acp] methyl ester + NADPH + H+ <=> Pimeloyl-[acyl-carrier protein] methyl ester + NADP+ (R10122, EC 1.3.1.10). Catalysed by enoyl-[acyl-carrier protein] reductase I: fabI.
10. Pimeloyl-[acyl-carrier protein] methyl ester => Pimeloyl-[acyl-carrier protein]. Reaction R09725. No gene is listed for this step.

## Further reactions
* 7,8-Diaminononanoate => Dethiobiotin. ATP + 7,8-Diaminononanoate + CO2 <=> ADP + Orthophosphate + Dethiobiotin (R03182, EC 6.3.3.3). Catalysed by dethiobiotin synthetase: bioD.
* Biotin => Biotinyl-5'-AMP. ATP + Biotin <=> Diphosphate + Biotinyl-5'-AMP (R01074, EC 6.3.4.15). Catalysed by BirA family transcriptional regulator, biotin operon repressor / biotin---[acetyl-CoA-carboxylase] ligase: birA (GKIL_4386).
* Biotinyl-5'-AMP => Holo-[carboxylase]. Biotinyl-5'-AMP + Apo-[carboxylase] <=> AMP + Holo-[carboxylase] (R05145, EC 6.3.4.15). Catalysed by BirA family transcriptional regulator, biotin operon repressor / biotin---[acetyl-CoA-carboxylase] ligase: birA.

## Modules complete in this genome
* Biotin biosynthesis, BioU pathway, pimeloyl-ACP/CoA => biotin (M00950)
